Aminoacyl-tRNA biosynthesis - Colwellia sp. PAMC 21821
KEGG pathway colw00970
Organism: Colwellia sp. PAMC 21821 (Prokaryotes > Bacteria > other Gammaproteobacteria > Colwellia)
Projected from a reference pathway through KEGG orthologs, so not all of it need apply to this organism.
Class: Genetic Information Processing > Translation

[Reactions]
L-Tyrosine => L-Tyrosyl-tRNA(Tyr). ATP + L-Tyrosine + tRNA(Tyr) <=> AMP + Diphosphate + L-Tyrosyl-tRNA(Tyr) (R02918, EC 6.1.1.1). Catalysed by tyrosyl-tRNA synthetase: A3Q33_06760.
L-Alanine => L-Alanyl-tRNA. ATP + L-Alanine + tRNA(Ala) <=> AMP + Diphosphate + L-Alanyl-tRNA (R03038, EC 6.1.1.7). Catalysed by alanyl-tRNA synthetase: A3Q33_03175.
L-Arginine => L-Arginyl-tRNA(Arg). ATP + L-Arginine + tRNA(Arg) <=> AMP + Diphosphate + L-Arginyl-tRNA(Arg) (R03646, EC 6.1.1.19). Catalysed by arginyl-tRNA synthetase: A3Q33_14185.
L-Asparagine => L-Asparaginyl-tRNA(Asn). ATP + L-Asparagine + tRNA(Asn) <=> AMP + Diphosphate + L-Asparaginyl-tRNA(Asn) (R03648, EC 6.1.1.22). Catalysed by asparaginyl-tRNA synthetase: A3Q33_18460.
L-Cysteine => L-Cysteinyl-tRNA(Cys). ATP + L-Cysteine + tRNA(Cys) <=> AMP + Diphosphate + L-Cysteinyl-tRNA(Cys) (R03650, EC 6.1.1.16). Catalysed by cysteinyl-tRNA synthetase: cysS (A3Q33_13125).
L-Glutamine => Glutaminyl-tRNA. ATP + L-Glutamine + tRNA(Gln) <=> AMP + Diphosphate + Glutaminyl-tRNA (R03652, EC 6.1.1.18). Catalysed by glutaminyl-tRNA synthetase: A3Q33_15360.
Glycine => Glycyl-tRNA(Gly). ATP + Glycine + tRNA(Gly) <=> AMP + Diphosphate + Glycyl-tRNA(Gly) (R03654, EC 6.1.1.14). Catalysed by glycyl-tRNA synthetase alpha chain: A3Q33_08315; glycyl-tRNA synthetase beta chain: glyS (A3Q33_08320).
L-Histidine => L-Histidyl-tRNA(His). ATP + L-Histidine + tRNA(His) <=> AMP + Diphosphate + L-Histidyl-tRNA(His) (R03655, EC 6.1.1.21). Catalysed by histidyl-tRNA synthetase: A3Q33_11905.
L-Isoleucine => L-Isoleucyl-tRNA(Ile). ATP + L-Isoleucine + tRNA(Ile) <=> AMP + Diphosphate + L-Isoleucyl-tRNA(Ile) (R03656, EC 6.1.1.5). Catalysed by isoleucyl-tRNA synthetase: ileS (A3Q33_14570).
L-Leucine => L-Leucyl-tRNA. ATP + L-Leucine + tRNA(Leu) <=> AMP + Diphosphate + L-Leucyl-tRNA (R03657, EC 6.1.1.4). Catalysed by leucyl-tRNA synthetase: leuS (A3Q33_03705).
L-Lysine => L-Lysyl-tRNA. ATP + L-Lysine + tRNA(Lys) <=> AMP + Diphosphate + L-Lysyl-tRNA (R03658, EC 6.1.1.6). Catalysed by lysyl-tRNA synthetase, class II: A3Q33_03320.
L-Methionine => L-Methionyl-tRNA. ATP + L-Methionine + tRNA(Met) <=> AMP + Diphosphate + L-Methionyl-tRNA (R03659, EC 6.1.1.10). Catalysed by methionyl-tRNA synthetase: metG (A3Q33_01535).
L-Methionyl-tRNA + 10-Formyltetrahydrofolate <=> Tetrahydrofolate + N-Formylmethionyl-tRNA (R03940, EC 2.1.2.9). Catalysed by methionyl-tRNA formyltransferase: fmt (A3Q33_08380), A3Q33_06895, A3Q33_16520.
L-Phenylalanine => L-Phenylalanyl-tRNA(Phe). ATP + L-Phenylalanine + tRNA(Phe) <=> AMP + Diphosphate + L-Phenylalanyl-tRNA(Phe) (R03660, EC 6.1.1.20). Catalysed by phenylalanyl-tRNA synthetase alpha chain: A3Q33_01370; phenylalanyl-tRNA synthetase beta chain: pheT (A3Q33_01365).
L-Proline => L-Prolyl-tRNA(Pro). ATP + L-Proline + tRNA(Pro) <=> AMP + Diphosphate + L-Prolyl-tRNA(Pro) (R03661, EC 6.1.1.15). Catalysed by prolyl-tRNA synthetase: A3Q33_19335.
L-Serine => L-Seryl-tRNA(Ser). ATP + L-Serine + tRNA(Ser) <=> AMP + Diphosphate + L-Seryl-tRNA(Ser) (R03662, EC 6.1.1.11). Catalysed by seryl-tRNA synthetase: A3Q33_17100.
L-Threonine => L-Threonyl-tRNA(Thr). ATP + L-Threonine + tRNA(Thr) <=> AMP + Diphosphate + L-Threonyl-tRNA(Thr) (R03663, EC 6.1.1.3). Catalysed by threonyl-tRNA synthetase: thrS (A3Q33_01405).
L-Tryptophan => L-Tryptophanyl-tRNA(Trp). ATP + L-Tryptophan + tRNA(Trp) <=> AMP + Diphosphate + L-Tryptophanyl-tRNA(Trp) (R03664, EC 6.1.1.2). Catalysed by tryptophanyl-tRNA synthetase: A3Q33_10030.
L-Valine => L-Valyl-tRNA(Val). ATP + L-Valine + tRNA(Val) <=> AMP + Diphosphate + L-Valyl-tRNA(Val) (R03665, EC 6.1.1.9). Catalysed by valyl-tRNA synthetase: A3Q33_05610.
L-Aspartate => L-Aspartyl-tRNA(Asp). tRNA(Asp) + L-Aspartate + ATP <=> L-Aspartyl-tRNA(Asp) + Diphosphate + AMP (R05577, EC 6.1.1.12). Catalysed by aspartyl-tRNA synthetase: A3Q33_13600.
L-Glutamate => L-Glutamyl-tRNA(Glu). tRNA(Glu) + L-Glutamate + ATP <=> L-Glutamyl-tRNA(Glu) + Diphosphate + AMP (R05578, EC 6.1.1.17). Catalysed by glutamyl-tRNA synthetase: A3Q33_19290.
L-Serine => L-Seryl-tRNA(Sec). ATP + L-Serine + tRNA(Sec) <=> AMP + Diphosphate + L-Seryl-tRNA(Sec) (R08218, EC 6.1.1.11). Catalysed by seryl-tRNA synthetase: A3Q33_17100.

[Other genes on the map]
A3Q33_13700: tRNA-Ala [K14218]
A3Q33_10295: tRNA-Ala [K14218]
A3Q33_14680: tRNA-Ala [K14218]
A3Q33_00060: tRNA-Ala [K14218]
A3Q33_01515: tRNA-Ala [K14218]
A3Q33_08460: tRNA-Ala [K14218]
A3Q33_10950: tRNA-Ala [K14218]
A3Q33_13140: tRNA-Arg [K14219]
A3Q33_09530: tRNA-Arg [K14219]
A3Q33_03150: tRNA-Arg [K14219]
A3Q33_03160: tRNA-Arg [K14219]
A3Q33_03155: tRNA-Arg [K14219]
A3Q33_04665: tRNA-Arg [K14219]
A3Q33_01205: tRNA-Asn [K14220]
A3Q33_01210: tRNA-Asn [K14220]
A3Q33_01200: tRNA-Asn [K14220]
A3Q33_20345: tRNA-Asp [K14221]
A3Q33_20355: tRNA-Asp [K14221]
A3Q33_20360: tRNA-Asp [K14221]
A3Q33_20350: tRNA-Asp [K14221]
A3Q33_20365: tRNA-Asp [K14221]
A3Q33_19255: tRNA-Cys [K14222]
A3Q33_02530: tRNA-Gln [K14223]
A3Q33_02535: tRNA-Gln [K14223]
A3Q33_01500: tRNA-Glu [K14224]
A3Q33_01510: tRNA-Glu [K14224]
A3Q33_01505: tRNA-Glu [K14224]
A3Q33_01495: tRNA-Glu [K14224]
A3Q33_07235: tRNA-Gly [K14225]
A3Q33_19260: tRNA-Gly [K14225]
A3Q33_19240: tRNA-Gly [K14225]
A3Q33_19230: tRNA-Gly [K14225]
A3Q33_19245: tRNA-Gly [K14225]
A3Q33_07085: tRNA-His [K14226]
A3Q33_13145: tRNA-His [K14226]
A3Q33_00065: tRNA-Ile [K14227]
A3Q33_10945: tRNA-Ile [K14227]
A3Q33_14675: tRNA-Ile [K14227]
A3Q33_08465: tRNA-Ile [K14227]
A3Q33_10300: tRNA-Ile [K14227]
A3Q33_13695: tRNA-Ile [K14227]
A3Q33_00575: tRNA-Leu [K14228]
A3Q33_05575: tRNA-Leu [K14228]
A3Q33_19250: tRNA-Leu [K14228]
A3Q33_02525: tRNA-Leu [K14228]
A3Q33_19235: tRNA-Leu [K14228]
A3Q33_02540: tRNA-Leu [K14228]
A3Q33_19225: tRNA-Leu [K14228]
A3Q33_13660: tRNA-Lys [K14229]
A3Q33_13665: tRNA-Lys [K14229]
A3Q33_13655: tRNA-Lys [K14229]
A3Q33_15285: tRNA-Met [K14230]
A3Q33_15295: tRNA-Met [K14230]
A3Q33_15300: tRNA-Met [K14230]
A3Q33_15290: tRNA-Met [K14230]
A3Q33_02520: tRNA-Met [K14230]
A3Q33_03855: tRNA-Met [K14230]
A3Q33_12295: tRNA-Phe [K14231]
A3Q33_12520: tRNA-Phe [K14231]
A3Q33_13135: tRNA-Pro [K14232]
A3Q33_17175: tRNA-Pro [K14232]
A3Q33_13150: tRNA-Pro [K14232]
A3Q33_16835: tRNA-Ser [K14233]
A3Q33_13685: tRNA-Ser [K14233]
A3Q33_03165: tRNA-Ser [K14233]
A3Q33_17345: tRNA-Ser [K14233]
A3Q33_07230: tRNA-Thr [K14234]
A3Q33_12290: tRNA-Thr [K14234]
A3Q33_07245: tRNA-Thr [K14234]
A3Q33_14250: tRNA-Trp [K14235]
A3Q33_07215: tRNA-Trp [K14235]
A3Q33_07240: tRNA-Tyr [K14236]
A3Q33_08480: tRNA-Tyr [K14236]
A3Q33_19305: tRNA-Val [K14237]
A3Q33_01445: tRNA-Val [K14237]
A3Q33_19295: tRNA-Val [K14237]
A3Q33_19310: tRNA-Val [K14237]
A3Q33_19300: tRNA-Val [K14237]
